Organism: Solanum tuberosum
Source: PotatoCyc table of 20230103 (computationally predicted pathway/genome database)

Steps:
1. dioxygen + α-linolenate => 13(S)-HPOTE (EC 1.13.11.12)
   enzyme: linolenate 13-lipoxygenase, encoded by LOX3, LOX2
   enzyme: linolenate 13S-lipoxygenase, encoded by Soltu.DM.01G002140, Soltu.DM.01G002150, Soltu.DM.01G002160, Soltu.DM.01G038840, Soltu.DM.01G038920, Soltu.DM.03G037120, Soltu.DM.05G011130, Soltu.DM.05G011140, Soltu.DM.05G011150, Soltu.DM.11G001520, Soltu.DM.12G028750
2. 13(S)-HPOTE => (9Z)-12-oxo-dodec-9-enoate + (Z)-3-hexanal (EC 4.2.1.M19, 4.2.1.M17)
   enzyme: 13-HPOTE lyase, encoded by Soltu.DM.07G017000
3. (Z)-3-hexanal => (E)-2-hexenal (spontaneous)
4. (E)-2-hexenal + NADPH + H+ => (E)-2-hexenol + NADP+ (EC 1.1.1.2)
   enzyme: trans-2-hexenal reductase, encoded by Soltu.DM.01G033150, Soltu.DM.01G038420, Soltu.DM.03G014870, Soltu.DM.03G014880, Soltu.DM.06G026190, Soltu.DM.06G026200, Soltu.DM.08G004850, Soltu.DM.09G001680, Soltu.DM.09G001690, Soltu.DM.11G024240, Soltu.DM.11G024270
5. (Z)-3-hexanal + NADH + H+ => (Z)-hex-3-en-ol + NAD+
   no enzyme is linked to this step in the database
   follows step 2
6. acetyl-CoA + (Z)-hex-3-en-ol => (3Z)-hex-3-en-1-yl acetate + coenzyme A (EC 2.3.1.195)
   enzyme: (Z)-3-hexen-1-ol acetyltransferase, encoded by Soltu.DM.06G009670, Soltu.DM.05G026230, Soltu.DM.04G037560, Soltu.DM.04G025710, Soltu.DM.03G011570, Soltu.DM.03G002480, Soltu.DM.03G002470, Soltu.DM.03G002460, Soltu.DM.03G002450, Soltu.DM.02G019010
7. linoleate + dioxygen => (13S)-HPODE (EC 1.13.11.12)
   enzyme: linoleate 13S-lipoxygenase, encoded by lox1-St-2, Soltu.DM.01G002140, Soltu.DM.01G002150, Soltu.DM.01G002160, Soltu.DM.01G038840, Soltu.DM.01G038920, Soltu.DM.03G037120, Soltu.DM.05G011130, Soltu.DM.05G011140, Soltu.DM.05G011150, Soltu.DM.11G001520, Soltu.DM.12G028750
   enzyme: linoleate 13-lipoxygenase, encoded by LOX3, LOX2
8. (13S)-HPODE => (9Z)-12-oxo-dodec-9-enoate + 1-hexanal (EC 4.2.1.M19, 4.2.1.M17)
   enzyme: 13-HPODE lyase, encoded by Soltu.DM.07G017000
9. (9Z)-12-oxo-dodec-9-enoate => traumatin
   no enzyme is linked to this step in the database
   follows step 2

Genes (36): LOX3, LOX2, Soltu.DM.01G002140, Soltu.DM.01G002150, Soltu.DM.01G002160, Soltu.DM.01G038840, Soltu.DM.01G038920, Soltu.DM.03G037120, Soltu.DM.05G011130, Soltu.DM.05G011140, Soltu.DM.05G011150, Soltu.DM.11G001520, Soltu.DM.12G028750, Soltu.DM.07G017000, Soltu.DM.01G033150, Soltu.DM.01G038420, Soltu.DM.03G014870, Soltu.DM.03G014880, Soltu.DM.06G026190, Soltu.DM.06G026200, Soltu.DM.08G004850, Soltu.DM.09G001680, Soltu.DM.09G001690, Soltu.DM.11G024240, Soltu.DM.11G024270, Soltu.DM.06G009670, Soltu.DM.05G026230, Soltu.DM.04G037560, Soltu.DM.04G025710, Soltu.DM.03G011570, Soltu.DM.03G002480, Soltu.DM.03G002470, Soltu.DM.03G002460, Soltu.DM.03G002450, Soltu.DM.02G019010, lox1-St-2

This is the pathway traumatin and (Z)-3-hexen-1-yl acetate biosynthesis

Identifier: PWY-5410
Synonyms: 13-lipoxygenase and 13-hydroperoxide lyase pathway; 13-LOX and 13-HPL pathway
Pathway class: Fatty Acid Derivative Biosynthesis
Part of: superpathway of lipoxygenase
Evidence in the reference record: experimental
References: PMID 1221977, 11828481, 7567995, 9701595

Summary (from the reference record of this pathway):
Lipoxygenases (LOX) are ubiquitous enzymes in eukaryotes. Depending on the positional specificities, they are further classified as 9-LOX and 13-LOX, converting poly unsaturated fatty acids to 9-hydroperoxides and 13-hydroperoxides, respectively. In plants, most reported LOXs are 13-LOXs, which is important in the biosynthesis of the plant hormone jasmonic acid (jasmonic acid biosynthesis). The hydroperoxide intermediates can be converted to aldehydes and oxoacids by hydroperoxide lyases (HPL). HPLs are divided into two groups, 9-HPL and 13-HPL, depending on their substrate preferences, either being 9-hydroperoxides, or 13-hydroperoxides. 13-HPL activity has been detected in many plants. It leads to the biosynthesis of the regulatory molecule traumatin (12-oxo-trans-10-dodecenoate). In addition, the aldehydes and alcohols produced by 13-HPL give the flavors and tastes to plants, such as the cucumber odor.
